A KEGG organism pathway
Organism: Pandoraea fibrosis (Prokaryotes > Bacteria > Betaproteobacteria > Pandoraea)
Derived from the reference map by orthology, which does not show that the pathway is active here.

Reactions:
* L-Aspartate => 4-Phospho-L-aspartate. ATP + L-Aspartate <=> ADP + 4-Phospho-L-aspartate (R00480, EC 2.7.2.4). Catalysed by aspartate kinase: PI93_018040.
* Sulfate => Adenylyl sulfate. ATP + Sulfate <=> Diphosphate + Adenylyl sulfate (R00529, EC 2.7.7.4). Catalysed by sulfate adenylyltransferase subunit 1: PI93_022110; sulfate adenylyltransferase subunit 2: cysD (PI93_022115).
* Pyruvate + L-Aspartate 4-semialdehyde => (2S,4S)-4-Hydroxy-2,3,4,5-tetrahydrodipicolinate. L-Aspartate 4-semialdehyde + Pyruvate <=> (2S,4S)-4-Hydroxy-2,3,4,5-tetrahydrodipicolinate + H2O (R10147, EC 4.3.3.7). Catalysed by 4-hydroxy-tetrahydrodipicolinate synthase: dapA (PI93_014795), dapA (PI93_022390), PI93_021595, dapA (PI93_020770), PI93_015030, PI93_018545.
* (2S,4S)-4-Hydroxy-2,3,4,5-tetrahydrodipicolinate => 2,3,4,5-Tetrahydrodipicolinate. 2,3,4,5-Tetrahydrodipicolinate + NAD+ + H2O <=> (2S,4S)-4-Hydroxy-2,3,4,5-tetrahydrodipicolinate + NADH + H+ (R04198, EC 1.17.1.8). Catalysed by 4-hydroxy-tetrahydrodipicolinate reductase: dapB (PI93_006650).
* (2S,4S)-4-Hydroxy-2,3,4,5-tetrahydrodipicolinate => 2,3,4,5-Tetrahydrodipicolinate. 2,3,4,5-Tetrahydrodipicolinate + NADP+ + H2O <=> (2S,4S)-4-Hydroxy-2,3,4,5-tetrahydrodipicolinate + NADPH + H+ (R04199, EC 1.17.1.8). Catalysed by 4-hydroxy-tetrahydrodipicolinate reductase: dapB.

Other genes on the map:
* asd (PI93_018225): aspartate-semialdehyde dehydrogenase [K00133; EC 1.2.1.11]

This pathway is Monobactam biosynthesis - Pandoraea fibrosis.
KEGG pathway pfib00261
Class: Metabolism > Biosynthesis of other secondary metabolites

Monobactams are beta-lactam antibiotics containing a monocyclic beta-lactam nucleus, which is structurally different from penicillin and cephalosporin core structures with another fused ring. This diagram shows biosynthesis of nocardicin A, a naturally occurring monobactam, via the pentapeptide formed by condensation of L-4-hydroxyphenylglycine (L-pHPG), L-arginine and L-serine. Other naturally occurring monobactams are also shown but the biosynthetic pathway is not yet fully characterized. Sulfazecin and other 3-aminomonobactamic acid derivatives are derived from serine or threonine, and tabtoxinine-beta-lactam is a phytotoxin. Aztreonam, a synthetic monobactam originally isolated as SQ 26,180 from Chromobacterium violaceum, is the first clinically used monobactam.
